Organism: Paucilactobacillus oligofermentans DSM 15707, genome GCF_900015005.1 (Bacilli); 10 of 18 orthologous groups of one pathway present.

- GpsA, Glycerol-3-phosphate dehydrogenase (COG0240; EC 1.1.1.94): LACOL_RS07175 (WP_057889256.1, 338 aa)
- GldA, Glycerol dehydrogenase (COG0371; EC 1.1.1.6): LACOL_RS00620 (WP_057890117.1, 363 aa)
- PksG, 3-hydroxy-3-methylglutaryl CoA synthase (COG3425; EC 2.3.3.10): LACOL_RS05495 (WP_057890423.1, 387 aa)
- HMG1, Hydroxymethylglutaryl-CoA reductase (COG1257; EC 1.1.1.34): LACOL_RS08070 (WP_057889043.1, 414 aa)
- ERG12, Mevalonate kinase (COG1577; EC 2.7.1.36): LACOL_RS04565 (WP_057890593.1, 356 aa), LACOL_RS04575 (WP_057890592.1, 316 aa)
- MVD1, Mevalonate pyrophosphate decarboxylase (COG3407; EC 4.1.1.33): LACOL_RS04570 (WP_057890691.1, 322 aa)
- LldD, Isopentenyl-diphosphate delta-isomerase (COG1304; EC 5.3.3.2): LACOL_RS04560 (WP_057890594.1, 344 aa)
- IspA, Geranylgeranyl pyrophosphate synthase (COG0142; EC 2.5.1.10): LACOL_RS00380 (WP_057890158.1, 325 aa), LACOL_RS04350 (WP_057890636.1, 295 aa)
- IspD, 2-C-methyl-D-erythritol 4-phosphate cytidylyltransferase (COG1211; EC 2.7.7.60): LACOL_RS08290 (WP_057889083.1, 236 aa)
- IspE, 4-diphosphocytidyl-2-C-methyl-D-erythritol 2-phosphate synthase (COG1947; EC 2.7.1.148): LACOL_RS08020 (WP_057889034.1, 283 aa)
Not found in this genome: GlpA (COG0578), DAK1 (COG2376), ERG8 (COG3890), Idi (COG1443), Dxr (COG0743), IspF (COG0245), IspG (COG0821), IspH (COG0761)

Pathway or system: Isoprenoid biosynthesis.
